A KEGG organism pathway
Organism: Rhizobium acidisoli (Prokaryotes > Bacteria > Alphaproteobacteria > Rhizobium)
Projected from a reference pathway through KEGG orthologs, so not all of it need apply to this organism.

[Reaction sequence 1]
(1) Pyruvate + Thiamin diphosphate => 2-(alpha-Hydroxyethyl)thiamine diphosphate. Pyruvate + Thiamin diphosphate <=> 2-(alpha-Hydroxyethyl)thiamine diphosphate + CO2 (R00014, EC 1.2.4.1). Catalysed by pyruvate dehydrogenase E1 component subunit alpha: pdhA (CO657_08170); pyruvate dehydrogenase E1 component subunit beta: CO657_08175.
(2) 2-(alpha-Hydroxyethyl)thiamine diphosphate + Enzyme N6-(lipoyl)lysine <=> [Dihydrolipoyllysine-residue acetyltransferase] S-acetyldihydrolipoyllysine + Thiamin diphosphate (R03270, EC 1.2.4.1). Catalysed by pyruvate dehydrogenase E1 component subunit alpha: pdhA; pyruvate dehydrogenase E1 component subunit beta: CO657_08175.
(3) [Dihydrolipoyllysine-residue acetyltransferase] S-acetyldihydrolipoyllysine => Acetyl-CoA + Enzyme N6-(dihydrolipoyl)lysine. Acetyl-CoA + Enzyme N6-(dihydrolipoyl)lysine <=> CoA + [Dihydrolipoyllysine-residue acetyltransferase] S-acetyldihydrolipoyllysine (R02569, EC 2.3.1.12). Catalysed by pyruvate dehydrogenase E2 component (dihydrolipoyllysine-residue acetyltransferase): CO657_08180.
- Alternative to steps 1-3: Pyruvate => Acetyl-CoA. Pyruvate + CoA + NAD+ <=> Acetyl-CoA + CO2 + NADH + H+ (R00209, EC 1.2.1.104). Catalysed by pyruvate dehydrogenase E1 component subunit alpha: pdhA; pyruvate dehydrogenase E1 component subunit beta: CO657_08175; dihydrolipoyl dehydrogenase: lpdA (CO657_35185), lpdA (CO657_08195), CO657_18805; pyruvate dehydrogenase E2 component (dihydrolipoyllysine-residue acetyltransferase): CO657_08180.
(4) Enzyme N6-(dihydrolipoyl)lysine <=> Enzyme N6-(lipoyl)lysine. Enzyme N6-(dihydrolipoyl)lysine + NAD+ <=> Enzyme N6-(lipoyl)lysine + NADH + H+ (R07618, EC 1.8.1.4). Catalysed by dihydrolipoyl dehydrogenase: lpdA, CO657_18805.

[Reaction sequence 2]
(1) Octanoyl-[acp] => [Lipoyl-carrier protein E2]-N6-octanoyl-L-lysine. Octanoyl-[acp] + Lipoyl-carrier protein E2 <=> [Lipoyl-carrier protein E2]-N6-octanoyl-L-lysine + Acyl-carrier protein (R12427, EC 2.3.1.181). Catalysed by lipoyl(octanoyl) transferase: lipB (CO657_09395).
(2) [Lipoyl-carrier protein E2]-N6-octanoyl-L-lysine => Enzyme N6-(dihydrolipoyl)lysine. [Lipoyl-carrier protein E2]-N6-octanoyl-L-lysine + [Fe-S] cluster scaffold protein carrying a [4Fe-4S]2+ cluster + 2 S-Adenosyl-L-methionine + 2 Reduced [2Fe-2S] ferredoxin + 8 H+ <=> Enzyme N6-(dihydrolipoyl)lysine + [Fe-S] cluster scaffold protein + 2 Hydrogen sulfide + 4 Fe2+ + 2 L-Methionine + 2 5'-Deoxyadenosine + 2 Oxidized [2Fe-2S] ferredoxin (R12423, EC 2.8.1.8). Catalysed by lipoyl synthase: lipA (CO657_08210).
(3) From the substrate of step 1: Octanoyl-[acp] => [Glycine cleavage system H]-N6-octanoyl-L-lysine. Octanoyl-[acp] + Glycine cleavage system H <=> [Glycine cleavage system H]-N6-octanoyl-L-lysine + Acyl-carrier protein (R12428, EC 2.3.1.181). Catalysed by lipoyl(octanoyl) transferase: lipB.
(4) [Glycine cleavage system H]-N6-octanoyl-L-lysine => Dihydrolipoylprotein. [Glycine cleavage system H]-N6-octanoyl-L-lysine + [Fe-S] cluster scaffold protein carrying a [4Fe-4S]2+ cluster + 2 S-Adenosyl-L-methionine + 2 Reduced [2Fe-2S] ferredoxin + 8 H+ <=> Dihydrolipoylprotein + [Fe-S] cluster scaffold protein + 2 Hydrogen sulfide + 4 Fe2+ + 2 L-Methionine + 2 5'-Deoxyadenosine + 2 Oxidized [2Fe-2S] ferredoxin (R12424, EC 2.8.1.8). Catalysed by lipoyl synthase: lipA.

[Reaction sequence 3]
(1) Glycine + Lipoylprotein <=> [Protein]-S8-aminomethyldihydrolipoyllysine + CO2 (R03425, EC 1.4.4.2). Catalysed by glycine cleavage system P protein (glycine dehydrogenase): gcvP (CO657_09500).
(2) [Protein]-S8-aminomethyldihydrolipoyllysine + Tetrahydrofolate <=> Dihydrolipoylprotein + 5,10-Methylenetetrahydrofolate + Ammonia (R04125, EC 2.1.2.10). Catalysed by glycine cleavage system T protein (aminomethyltransferase): gcvT (CO657_09490), CO657_28940, CO657_29000.
(3) Dihydrolipoylprotein <=> Lipoylprotein. Dihydrolipoylprotein + NAD+ <=> Lipoylprotein + NADH + H+ (R03815, EC 1.8.1.4). Catalysed by dihydrolipoyl dehydrogenase: lpdA, CO657_18805.
(4) From the substrate of step 2: Glycine + Tetrahydrofolate => Ammonia + 5,10-Methylenetetrahydrofolate. Glycine + Tetrahydrofolate + NAD+ <=> 5,10-Methylenetetrahydrofolate + Ammonia + CO2 + NADH + H+ (R01221, EC 1.4.1.27). Catalysed by glycine cleavage system P protein (glycine dehydrogenase): gcvP; dihydrolipoyl dehydrogenase: lpdA, CO657_18805; glycine cleavage system T protein (aminomethyltransferase): gcvT, CO657_28940, CO657_29000; glycine cleavage system H protein: gcvH (CO657_09495).

[Further reactions]
- Links Enzyme N6-(dihydrolipoyl)lysine + 2-Methylpropanoyl-CoA and [Dihydrolipoyllysine-residue (2-methylpropanoyl)transferase] S-(2-methylpropanoyl)dihydrolipoyllysine. 2-Methylpropanoyl-CoA + Enzyme N6-(dihydrolipoyl)lysine <=> CoA + [Dihydrolipoyllysine-residue (2-methylpropanoyl)transferase] S-(2-methylpropanoyl)dihydrolipoyllysine (R02662, EC 2.3.1.168). Catalysed by 2-oxoisovalerate dehydrogenase E2 component (dihydrolipoyl transacylase): CO657_35180.
- Links Enzyme N6-(dihydrolipoyl)lysine + (S)-2-Methylbutanoyl-CoA and [Dihydrolipoyllysine-residue (2-methylpropanoyl)transferase] S-(2-methylbutanoyl)dihydrolipoyllysine. (S)-2-Methylbutanoyl-CoA + Enzyme N6-(dihydrolipoyl)lysine <=> CoA + [Dihydrolipoyllysine-residue (2-methylpropanoyl)transferase] S-(2-methylbutanoyl)dihydrolipoyllysine (R03174, EC 2.3.1.168). Catalysed by 2-oxoisovalerate dehydrogenase E2 component (dihydrolipoyl transacylase): CO657_35180.
- Links Enzyme N6-(dihydrolipoyl)lysine + 3-Methylbutanoyl-CoA and [Dihydrolipoyllysine-residue (2-methylpropanoyl)transferase] S-(3-methylbutanoyl)dihydrolipoyllysine. 3-Methylbutanoyl-CoA + Enzyme N6-(dihydrolipoyl)lysine <=> CoA + [Dihydrolipoyllysine-residue (2-methylpropanoyl)transferase] S-(3-methylbutanoyl)dihydrolipoyllysine (R04097, EC 2.3.1.168). Catalysed by 2-oxoisovalerate dehydrogenase E2 component (dihydrolipoyl transacylase): CO657_35180.
- 2-Oxoglutarate + Thiamin diphosphate => 3-Carboxy-1-hydroxypropyl-ThPP. 2-Oxoglutarate + Thiamin diphosphate <=> 3-Carboxy-1-hydroxypropyl-ThPP + CO2 (R00621, EC 1.2.4.2). Catalysed by 2-oxoglutarate dehydrogenase E1 component: CO657_18840.
- 3-Carboxy-1-hydroxypropyl-ThPP + Enzyme N6-(lipoyl)lysine <=> [Dihydrolipoyllysine-residue succinyltransferase] S-succinyldihydrolipoyllysine + Thiamin diphosphate (R03316, EC 1.2.4.2). Catalysed by 2-oxoglutarate dehydrogenase E1 component: CO657_18840.
- Links Thiamin diphosphate + 3-Methyl-2-oxobutanoic acid and 2-Methyl-1-hydroxypropyl-ThPP. 3-Methyl-2-oxobutanoic acid + Thiamin diphosphate <=> 2-Methyl-1-hydroxypropyl-ThPP + CO2 (R07599, EC 1.2.4.4). Catalysed by 2-oxoisovalerate dehydrogenase E1 component subunit alpha: CO657_35170; 2-oxoisovalerate dehydrogenase E1 component subunit beta: CO657_35175.
- Links 2-Methyl-1-hydroxypropyl-ThPP + Enzyme N6-(lipoyl)lysine and Thiamin diphosphate + [Dihydrolipoyllysine-residue (2-methylpropanoyl)transferase] S-(2-methylpropanoyl)dihydrolipoyllysine. 2-Methyl-1-hydroxypropyl-ThPP + Enzyme N6-(lipoyl)lysine <=> [Dihydrolipoyllysine-residue (2-methylpropanoyl)transferase] S-(2-methylpropanoyl)dihydrolipoyllysine + Thiamin diphosphate (R07600, EC 1.2.4.4). Catalysed by 2-oxoisovalerate dehydrogenase E1 component subunit alpha: CO657_35170; 2-oxoisovalerate dehydrogenase E1 component subunit beta: CO657_35175.
- Links Thiamin diphosphate + 4-Methyl-2-oxopentanoate and 3-Methyl-1-hydroxybutyl-ThPP. 4-Methyl-2-oxopentanoate + Thiamin diphosphate <=> 3-Methyl-1-hydroxybutyl-ThPP + CO2 (R07601, EC 1.2.4.4). Catalysed by 2-oxoisovalerate dehydrogenase E1 component subunit alpha: CO657_35170; 2-oxoisovalerate dehydrogenase E1 component subunit beta: CO657_35175.
- Links 3-Methyl-1-hydroxybutyl-ThPP + Enzyme N6-(lipoyl)lysine and Thiamin diphosphate + [Dihydrolipoyllysine-residue (2-methylpropanoyl)transferase] S-(3-methylbutanoyl)dihydrolipoyllysine. 3-Methyl-1-hydroxybutyl-ThPP + Enzyme N6-(lipoyl)lysine <=> [Dihydrolipoyllysine-residue (2-methylpropanoyl)transferase] S-(3-methylbutanoyl)dihydrolipoyllysine + Thiamin diphosphate (R07602, EC 1.2.4.4). Catalysed by 2-oxoisovalerate dehydrogenase E1 component subunit alpha: CO657_35170; 2-oxoisovalerate dehydrogenase E1 component subunit beta: CO657_35175.
- Links Thiamin diphosphate + (S)-3-Methyl-2-oxopentanoic acid and 2-Methyl-1-hydroxybutyl-ThPP. (S)-3-Methyl-2-oxopentanoic acid + Thiamin diphosphate <=> 2-Methyl-1-hydroxybutyl-ThPP + CO2 (R07603, EC 1.2.4.4). Catalysed by 2-oxoisovalerate dehydrogenase E1 component subunit alpha: CO657_35170; 2-oxoisovalerate dehydrogenase E1 component subunit beta: CO657_35175.
- Links 2-Methyl-1-hydroxybutyl-ThPP + Enzyme N6-(lipoyl)lysine and Thiamin diphosphate + [Dihydrolipoyllysine-residue (2-methylpropanoyl)transferase] S-(2-methylbutanoyl)dihydrolipoyllysine. 2-Methyl-1-hydroxybutyl-ThPP + Enzyme N6-(lipoyl)lysine <=> [Dihydrolipoyllysine-residue (2-methylpropanoyl)transferase] S-(2-methylbutanoyl)dihydrolipoyllysine + Thiamin diphosphate (R07604, EC 1.2.4.4). Catalysed by 2-oxoisovalerate dehydrogenase E1 component subunit alpha: CO657_35170; 2-oxoisovalerate dehydrogenase E1 component subunit beta: CO657_35175.
- [Dihydrolipoyllysine-residue succinyltransferase] S-glutaryldihydrolipoyllysine => Enzyme N6-(dihydrolipoyl)lysine + Glutaryl-CoA. Glutaryl-CoA + Enzyme N6-(dihydrolipoyl)lysine <=> CoA + [Dihydrolipoyllysine-residue succinyltransferase] S-glutaryldihydrolipoyllysine (R02571, EC 2.3.1.61). Catalysed by 2-oxoglutarate dehydrogenase E2 component (dihydrolipoamide succinyltransferase): odhB (CO657_18830).
- [Dihydrolipoyllysine-residue succinyltransferase] S-succinyldihydrolipoyllysine => Succinyl-CoA + Enzyme N6-(dihydrolipoyl)lysine. Succinyl-CoA + Enzyme N6-(dihydrolipoyl)lysine <=> CoA + [Dihydrolipoyllysine-residue succinyltransferase] S-succinyldihydrolipoyllysine (R02570, EC 2.3.1.61). Catalysed by 2-oxoglutarate dehydrogenase E2 component (dihydrolipoamide succinyltransferase): odhB.

This pathway is Lipoic acid metabolism - Rhizobium acidisoli.
KEGG pathway rad00785
Class: Metabolism > Metabolism of cofactors and vitamins

[Modules complete in this genome]
- Glycine cleavage system (M00621)
- Pyruvate oxidation, pyruvate => acetyl-CoA (M00307)
- Lipoic acid biosynthesis, plants and bacteria, octanoyl-ACP => dihydrolipoyl-E2/H (M00881)
